Pathway: RNA degradation - Pteropus vampyrus (large flying fox)
KEGG pathway pvp03018
Organism: Pteropus vampyrus (large flying fox) (Eukaryotes > Animals > Mammals > Chiroptera)
The steps and any description are KEGG's general ones. This genome's genes are matched to them by orthology.
Class: Genetic Information Processing > Folding, sorting and degradation

The correct processing, quality control and turnover of cellular RNA molecules are critical to many aspects in the expression of genetic information. In eukaryotes, two major pathways of mRNA decay exist and both pathways are initiated by poly(A) shortening of the mRNA. In the 5' to 3' pathway, this is followed by decapping which then permits the 5' to 3' exonucleolytic degradation of transcripts. In the 3' to 5' pathway, the exosome, a large multisubunit complex, plays a key role. The exosome exists in archaeal cells, too. In bacteria, endoribonuclease E, a key enzyme involved in RNA decay and processing, organizes a protein complex called degradosome. RNase E or R interacts with the phosphate-dependent exoribonuclease polynucleotide phosphorylase, DEAD-box helicases, and additional factors in the RNA-degrading complex.

## Interactions and regulation (reference wiring, genes placed by orthology)
  PAN2 binds PAN3.
  PABPC5 group (PABPC5, PABPC4L, PABPC1L, PABPC1, PABPC4, 105305073 [PABPC], 105311633 [PABPC]) binds BTG3 group (BTG3, BTG1, TOB1, BTG4, TOB2, BTG2).
  PABPC5 group activates PAN3 by binding.
  PABPC5 group activates CNOT8/CNOT7.

## Genes
  PFKM (105297506): ATP-dependent 6-phosphofructokinase, muscle type isoform X1 [K00850; EC 2.7.1.11]
  PFKP (105299190): ATP-dependent 6-phosphofructokinase, platelet type [K00850; EC 2.7.1.11]
  PFKL (105303034): LOW QUALITY PROTEIN: ATP-dependent 6-phosphofructokinase, liver type [K00850; EC 2.7.1.11]
  PNPT1 (105294648): polyribonucleotide nucleotidyltransferase 1, mitochondrial isoform X1 [K00962; EC 2.7.7.8]
  PARN (105290939): poly(A)-specific ribonuclease PARN isoform X1 [K01148; EC 3.1.13.4]
  PNLDC1 (105305670): poly(A)-specific ribonuclease PNLDC1 [K01148; EC 3.1.13.4]
  ENO3 (105291765): beta-enolase isoform X1 [K01689; EC 4.2.1.11]
  ENO2 (105295945): gamma-enolase [K01689; EC 4.2.1.11]
  ENO1 (105297678): alpha-enolase [K01689; EC 4.2.1.11]
  TENT4B (105292058): non-canonical poly(A) RNA polymerase PAPD5 isoform X2 [K03514; EC 2.7.7.19]
  TENT4A (105305425): non-canonical poly(A) RNA polymerase PAPD7 [K03514; EC 2.7.7.19]
  EXOSC9 (105302212): exosome complex component RRP45 [K03678]
  EXOSC2 (105298690): exosome complex component RRP4 [K03679]
  HSPA9 (105293623): stress-70 protein, mitochondrial [K04043]
  HSPD1 (105298155): 60 kDa heat shock protein, mitochondrial [K04077; EC 5.6.1.7]
  EXOSC1 (105301376): exosome complex component CSL4 [K07573]
  CNOT4 (105291631): CCR4-NOT transcription complex subunit 4 isoform X1 [K10643; EC 2.3.2.27]
  EXOSC4 (105301974): exosome complex component RRP41 [K11600]
  PAN2 (105302574): PAN2-PAN3 deadenylation complex catalytic subunit PAN2 isoform X1 [K12571; EC 3.1.13.4]
  PAN3 (105292099): PAB-dependent poly(A)-specific ribonuclease subunit 3 [K12572]
  CNOT3 (105309471): CCR4-NOT transcription complex subunit 3 [K12580]
  CNOT8 (105289927): CCR4-NOT transcription complex subunit 7/8 [K12581]
  CNOT7 (105295546): CCR4-NOT transcription complex subunit 7/8 [K12581]
  DCPS (105296798): m7GpppX diphosphatase isoform X1 [K12584; EC 3.6.1.59]
  DIS3 (105298486): exosome complex exonuclease DIS3/RRP44 [K12585; EC 3.1.13.-]
  EXOSC8 (105293295): exosome complex component RRP43 [K12586]
  EXOSC6 (105311145): exosome complex component MTR3 [K12587]
  EXOSC7 (105290296): exosome complex component RRP42 [K12589]
  EXOSC5 (105307948): exosome complex component RRP46 [K12590]
  EXOSC10 (105294374): exosome complex exonuclease RRP6 [K12591; EC 3.1.13.-]
  C1D (105295784): exosome complex protein LRP1 [K12592]
  MPHOSPH6 (105289831): M-phase phosphoprotein 6, animal type [K12593]
  ZCCHC7 (105296225): protein AIR1/2 [K12597]
  MTREX (105305811): superkiller viralicidic activity 2-like 2 [K12598; EC 5.6.2.6]
  SKIC2 (105305291): helicase SKI2W isoform X1 [K12599; EC 5.6.2.6]
  SKIC3 (105304192): superkiller protein 3 [K12600]
  SKIC8 (105301612): WD repeat-containing protein 61 [K12602]
  CNOT6L (105292374): CCR4-NOT transcription complex subunit 6-like isoform X1 [K12603; EC 3.1.13.4]
  CNOT6 (105299980): CCR4-NOT transcription complex subunit 6 isoform X1 [K12603; EC 3.1.13.4]
  CNOT1 (105289849): CCR4-NOT transcription complex subunit 1 [K12604]
  CNOT2 (105301500): CCR4-NOT transcription complex subunit 2 [K12605]
  CNOT9 (105291063): CCR4-NOT transcription complex subunit 9 [K12606]
  CNOT10 (105293406): CCR4-NOT transcription complex subunit 10 [K12607]
  DCP1A (105304346): mRNA-decapping enzyme 1A [K12610; EC 3.-.-.-]
  DCP1B (105297251): mRNA-decapping enzyme 1B [K12611; EC 3.-.-.-]
  DCP2 (105295481): m7GpppN-mRNA hydrolase [K12613; EC 3.6.1.62]
  DDX6 (105308844): probable ATP-dependent RNA helicase DDX6 [K12614; EC 5.6.2.7]
  EDC3 (105306835): enhancer of mRNA-decapping protein 3 [K12615]
  EDC4 (105305736): enhancer of mRNA-decapping protein 4 [K12616]
  PATL1 (105305033): DNA topoisomerase 2-associated protein PAT1 [K12617]
  XRN1 (105294976): 5'-3' exoribonuclease 1 [K12618; EC 3.1.13.-]
  XRN2 (105299208): 5'-3' exoribonuclease 2 [K12619; EC 3.1.13.-]
  LSM1 (105300250): U6 snRNA-associated Sm-like protein LSm1 [K12620]
  LSM2 (105305303): U6 snRNA-associated Sm-like protein LSm2 [K12621]
  LSM3 (105290349): U6 snRNA-associated Sm-like protein LSm3 [K12622]
  LSM4 (105296600): U6 snRNA-associated Sm-like protein LSm4 [K12623]
  LSM5 (105293657): U6 snRNA-associated Sm-like protein LSm5 [K12624]
  LSM6 (105291554): U6 snRNA-associated Sm-like protein LSm6 [K12625]
  LSM7 (105300461): U6 snRNA-associated Sm-like protein LSm7 [K12626]
  LSM8 (105290150): U6 snRNA-associated Sm-like protein LSm8 [K12627]
  PABPC5 (105292777): polyadenylate-binding protein [K13126]
  PABPC4L (105293456): polyadenylate-binding protein [K13126]
  PABPC1L (105298224): polyadenylate-binding protein [K13126]
  PABPC1 (105302904): polyadenylate-binding protein [K13126]
  105305073: polyadenylate-binding protein [K13126]
  PABPC4 (105309744): polyadenylate-binding protein [K13126]
  105311633: polyadenylate-binding protein [K13126]
  DHX36 (105305818): ATP-dependent RNA helicase DHX36 [K14442; EC 5.6.2.6]
  BTG3 (105290838): protein Tob/BTG [K14443]
  BTG1 (105293239): protein Tob/BTG [K14443]
  TOB1 (105295390): protein Tob/BTG [K14443]
  BTG4 (105295667): protein Tob/BTG [K14443]
  TOB2 (105298046): protein Tob/BTG [K14443]
  BTG2 (105300694): protein Tob/BTG [K14443]
  NUDT16 (105303482): U8 snoRNA-decapping enzyme [K16855; EC 3.6.1.62, 3.6.1.64]
  DIS3L (105309870): DIS3-like exonuclease 1 [K18681; EC 3.1.13.-]
